Organism: Kaistia hirudinis. Proteins placed by automatic annotation (unreviewed entries).

Sub-pathway: 5-phospho-alpha-D-ribose 1-diphosphate from D-ribose 5-phosphate (route I)
Step 1 of 1: ribose-phosphate diphosphokinase (EC 2.7.6.1). Genes: prs (GGR25_004198, A0A840AU61)
  D-ribose 5-phosphate + ATP = 5-phospho-alpha-D-ribose 1-diphosphate + AMP + H(+) [RHEA:15609]

Sub-pathway: 5-phospho-alpha-D-ribose 1-diphosphate from D-ribose 5-phosphate (route II)
Step 3 of 3: ribose 1,5-bisphosphate phosphokinase (EC 2.7.4.23). Genes: phnN (GGR25_003307, A0A840APP0)
  alpha-D-ribose 1,5-bisphosphate + ATP = 5-phospho-alpha-D-ribose 1-diphosphate + ADP [RHEA:20109]

Pathway: 5-phospho-alpha-D-ribose 1-diphosphate biosynthesis (metabolic intermediate biosynthesis) in Kaistia hirudinis.
